MapMan bin: Protein homeostasis > ubiquitin-proteasome system > N-degron pathways > Arg/N-degron pathway > N-terminal modification > cysteine oxidase (PCO)
Species: Setaria viridis
Database: MapMan bin assignment (PLAZA 5.0)
Identifier: 19.2.1.2.1.1
Parent bin: Protein homeostasis > ubiquitin-proteasome system > N-degron pathways > Arg/N-degron pathway > N-terminal modification

Genes assigned to this bin (13):
- LOC117839727 (plant cysteine oxidase 2)
- LOC117839980 (plant cysteine oxidase 2)
- LOC117840460 (plant cysteine oxidase 4)
- LOC117842390 (plant cysteine oxidase 5)
- LOC117848714 (plant cysteine oxidase 3)
- LOC117850613 (plant cysteine oxidase 2)
- LOC117851052 (plant cysteine oxidase 2)
- LOC117855160 (plant cysteine oxidase 5)
- LOC117855949 (plant cysteine oxidase 2)
- LOC117861435 (plant cysteine oxidase 3)
- Sevir.2G247100
- Sevir.5G214000
- Sevir.7G255900
